# Cytoskeleton organisation > microfilament network > actin polymerisation > SCAR/WAVE ARP2/3-activating complex > component NAP1

Organism: Allium sativum
Source: MapMan bin assignment (PLAZA 5.0)

Genes assigned to this bin (1):
- Asa7G03780

Identifier: 20.2.2.2.2
Parent bin: Cytoskeleton organisation > microfilament network > actin polymerisation > SCAR/WAVE ARP2/3-activating complex
